Organism: Danio rerio

Inferred computationally, by protein orthology, from the curated human pathway; names of forms and residue numbers follow that pathway's proteins.

Steps in order:

Step 1: BMP1-3:Zn2+ cleaves pro-APOA1 to APOA1
Inputs: apoa1a(19-267)
Outputs: apoa1a(25-267)
Location: extracellular region
Enzyme or catalyst: BMP1-3:Zn2+, metalloendopeptidase activity (EC 3.4.24.-)
Inhibited by: A2M tetramer
Where:
  BMP1-3:Zn2+ = complex of BMP1-3 (bmp1a), Zn2+
  A2M tetramer = complex of 4 Homologues of A2M
  Homologues of A2M = any of a2m3h, a2m3g, a2m3b
PMID: 16548525, 17071617, 17580958
Leads to: step 2

Step 2: 4xPALM-C-p-2S-ABCA1 tetramer binds APOA1
Inputs: 4xPALM-C-p-2S-ABCA1 tetramer [plasma membrane] + apoa1a(25-267) [extracellular region]
Outputs: 4xPALM-C-p-2S-ABCA1 tetramer:APOA1 [plasma membrane]
Where:
  4xPALM-C-p-2S-ABCA1 tetramer = complex of 4 phospho-abca1a
  phospho-abca1a: with S-palmitoyl-L-cysteine at 3, S-palmitoyl-L-cysteine at 1110, S-palmitoyl-L-cysteine at 1111, S-palmitoyl-L-cysteine at 23, O-phospho-L-serine at 1042, O-phospho-L-serine at 2054
  4xPALM-C-p-2S-ABCA1 tetramer:APOA1 = complex of apoa1a(25-267), 4xPALM-C-p-2S-ABCA1 tetramer
PMID: 15280376, 16709568
Leads to: step 3, step 4

Step 3: ABCA1-mediated transport of intracellular cholesterol to the cell surface
Inputs: CHOL [transport vesicle membrane] + ATP [cytosol] + H2O [cytosol]
Outputs: Pi [cytosol] + CHOL [plasma membrane] + ADP [cytosol]
Enzyme or catalyst: 4xPALM-C-p-2S-ABCA1 tetramer:APOA1 [plasma membrane], cholesterol transfer activity (active unit: ABCA1 tetramer)
Where:
  CHOL = cholesterol
PMID: 15280376, 17604270
Follows, from another pathway: NCEH1 hydrolyzes cholesterol esters; CES3 hydrolyses CHEST to CHOL and LCFA(-)
Leads to: step 5, step 6

Step 4: ABCA1-mediated transport of intracellular phospholipid to the cell surface
Inputs: PL [transport vesicle membrane] + ATP [cytosol] + H2O [cytosol]
Outputs: Pi [cytosol] + ADP [cytosol] + PL [plasma membrane]
Enzyme or catalyst: 4xPALM-C-p-2S-ABCA1 tetramer:APOA1 [plasma membrane], phospholipid transfer activity (active unit: ABCA1 tetramer)
Where:
  PL = phospholipid
PMID: 15280376, 17604270
Leads to: step 5, step 6

Step 5: pre-beta HDL binds membrane-associated cholesterol and phospholipid to form a discoidal HDL particle
Inputs: 9 CHOL [plasma membrane] + pre-beta HDL [extracellular region] + 22 PL [plasma membrane]
Outputs: discoidal HDL [extracellular region]
Where:
  pre-beta HDL = complex of 2 CHEST, CHOL, 3 PL, 2 apoa1a(25-267)
  CHEST = cholesteryl ester
  discoidal HDL = complex of 10 CHOL, 25 PL, 2 apoa1a(25-267)
PMID: 17478755, 16968945

Step 6: Apolipoprotein A-I binds membrane-associated cholesterol and phospholipid to form a discoidal HDL particle
Inputs: 10 CHOL [plasma membrane] + 2 apoa1a(25-267) [extracellular region] + 25 PL [plasma membrane]
Outputs: discoidal HDL [extracellular region]
PMID: 17656736, 17478755, 16968945
Leads on, in another pathway, to: Discoidal HDL binds membrane-associated free cholesterol

Step 7: ZDHCC8 transfers PALM from PALM-CoA to ABCA1 tetramer
Inputs: ABCA1 tetramer [endoplasmic reticulum membrane] + 12 PALM-CoA [cytosol]
Outputs: 4xPALM-C-ABCA1 tetramer [endoplasmic reticulum membrane] + 16 CoA-SH [cytosol]
Enzyme or catalyst: zdhhc8b [cytosol], protein-cysteine S-palmitoyltransferase activity (EC 2.3.1.225)
Where:
  ABCA1 tetramer = complex of 4 abca1a
  PALM-CoA = palmitoyl-CoA(4-)
  4xPALM-C-ABCA1 tetramer = complex of 4 4xPALM-C-ABCA1 (abca1a)
  4xPALM-C-ABCA1 (abca1a): with S-palmitoyl-L-cysteine at 3, S-palmitoyl-L-cysteine at 1110, S-palmitoyl-L-cysteine at 1111, S-palmitoyl-L-cysteine at 23
  CoA-SH = coenzyme A(4-)
PMID: 19556522
Leads to: step 8

Step 8: 4xPALM-C-ABCA1 tetramer translocates from ER membrane to plasma membrane
Inputs: 4xPALM-C-ABCA1 tetramer [endoplasmic reticulum membrane]
Outputs: 4xPALM-C-ABCA1 tetramer [plasma membrane]
PMID: 19556522
Leads to: step 9

Step 9: PKA phosphorylates 4xPALM-C-p-2S-ABCA1 tetramer
Inputs: 4xPALM-C-ABCA1 tetramer [plasma membrane] + 8 ATP [cytosol]
Outputs: 4xPALM-C-p-2S-ABCA1 tetramer [plasma membrane] + 8 ADP [cytosol]
Enzyme or catalyst: PRKACA,PRKACB,PRKACG [cytosol], protein serine/threonine kinase activity (EC 2.7.11.-)
Where:
  PRKACA,PRKACB,PRKACG = any of PRKACA (prkacab), PRKACB (prkacba)
PMID: 12196520

Genes (9): a2m3b, a2m3g, a2m3h, abca1a, apoa1a, bmp1a, prkacab, prkacba, zdhhc8b

Pathway: HDL assembly
Reactome R-DRE-8963896; GO: high-density lipoprotein particle assembly (GO:0034380)

Parent pathway: Plasma lipoprotein assembly

PMID: 18460328, 16968945